Glycine and Serine Metabolism in Gloeobacter kilaueensis JS1
Subsystem of EMBL GEMs Gloeobacter kilaueensis JS1, a genome-scale metabolic model of Gloeobacter kilaueensis JS1. It holds 9 reactions and 9 genes.
The model file names no subsystems; reactions are grouped by the subsystem or pathway that their identifiers have in BiGG, VMH, KEGG or MetaCyc, so a group may be only a fragment of its pathway.

- L-Alanine + Glyoxylate <=> Glycine + Pyruvate in the cytosol. Alanine glyoxylate aminotransferase  irreversible (EC 2.6.1.44), encoded by WP_023173919.1.
- L-Serine + 5,6,7,8-Tetrahydrofolate <=> Glycine + H2O + 5,10-Methylenetetrahydrofolate in the cytosol. Glycine hydroxymethyltransferase, reversible (EC 2.1.2.1), encoded by WP_023175010.1.
- NADP+ + D-Serine <=> 2-Aminomalonate semialdehyde + H+ + NADPH in the cytosol. D-serine dehydrogenase, encoded by WP_023172843.1.
- NADP+ + L-Serine <=> 2-Aminomalonate semialdehyde + H+ + NADPH in the cytosol. L-serine dehydrogenase (EC 1.1.1.276), encoded by WP_023172835.1 or WP_023172843.1.
- 3-Phospho-D-glycerate + NAD+ => 3-Phosphohydroxypyruvate + H+ + NADH in the cytosol. Phosphoglycerate dehydrogenase (EC 1.1.1.95), encoded by WP_023172238.1 or WP_023172972.1.
- 3-Phosphohydroxypyruvate + L-Glutamate => 2-Oxoglutarate + O-Phospho-L-serine in the cytosol. Phosphoserine transaminase (EC 2.6.1.52), no gene assigned.
- H2O + O-Phospho-L-serine => Phosphate + L-Serine in the cytosol. Phosphoserine phosphatase (L-serine) (EC 3.1.3.3), encoded by WP_041243744.1.
- L-Serine => Ammonium + Pyruvate in the cytosol. L-serine deaminase (EC 4.3.1.19), encoded by WP_023174027.1.
- NAD+ + L-Threonine => L-2-Amino-3-oxobutanoate + H+ + NADH in the cytosol. L-threonine dehydrogenase (EC 1.1.1.103), encoded by WP_023171276.1.

Genes: WP_023173919.1, WP_023172843.1, WP_023175010.1, WP_023172835.1, WP_023172238.1, WP_023172972.1, WP_041243744.1, WP_023174027.1, WP_023171276.1